Riboflavin biosynthesis in Longimicrobium terrae

Class: Cofactor biosynthesis. Proteins placed by automatic annotation (unreviewed entries).

Sub-pathway: 2-hydroxy-3-oxobutyl phosphate from D-ribulose 5-phosphate
Step 1 of 1: 3,4-dihydroxy-2-butanone-4-phosphate synthase (EC 4.1.99.12); GTP cyclohydrolase II (EC 3.5.4.25). Genes: ribBA (HNQ61_001372, A0A841GWT0)
  D-ribulose 5-phosphate = (2S)-2-hydroxy-3-oxobutyl phosphate + formate + H(+) [RHEA:18457]
  GTP + 4 H2O = 2,5-diamino-6-hydroxy-4-(5-phosphoribosylamino)-pyrimidine + formate + 2 phosphate + 3 H(+) [RHEA:23704]

Sub-pathway: 5-amino-6-(D-ribitylamino)uracil from GTP
Step 2 of 4: diaminohydroxyphosphoribosylaminopyrimidine deaminase (EC 3.5.4.26); 5-amino-6-(5-phosphoribosylamino)uracil reductase (EC 1.1.1.193). Genes: HNQ61_001375 (A0A841GVJ4)
  2,5-diamino-6-hydroxy-4-(5-phosphoribosylamino)-pyrimidine + H2O + H(+) = 5-amino-6-(5-phospho-D-ribosylamino)uracil + NH4(+) [RHEA:21868]
  5-amino-6-(5-phospho-D-ribitylamino)uracil + NADP(+) = 5-amino-6-(5-phospho-D-ribosylamino)uracil + NADPH + H(+) [RHEA:17845]

Sub-pathway: riboflavin from 2-hydroxy-3-oxobutyl phosphate and 5-amino-6-(D-ribitylamino)uracil
Step 1 of 2: 6,7-dimethyl-8-ribityllumazine synthase (EC 2.5.1.78). Genes: ribH (HNQ61_001371, A0A841GVX6)
  (2S)-2-hydroxy-3-oxobutyl phosphate + 5-amino-6-(D-ribitylamino)uracil = 6,7-dimethyl-8-(1-D-ribityl)lumazine + phosphate + 2 H2O + H(+) [RHEA:26152]
